Peptidoglycan biosynthesis in Amnibacterium flavum

Class: Cell wall biogenesis. Proteins placed by automatic annotation (unreviewed entries).

Member: D-alanine--D-alanine ligase (EC 6.3.2.4). Genes: ddl (DDQ50_02910, A0A2V1HS94), ddl (DDQ50_06250, A0A2V1HXH9)
  2 D-alanine + ATP = D-alanyl-D-alanine + ADP + phosphate + H(+) [RHEA:11224]
Member: UDP-N-acetylmuramate dehydrogenase (EC 1.3.1.98). Genes: murB (DDQ50_03835, A0A2V1HSN1)
  UDP-N-acetyl-alpha-D-muramate + NADP(+) = UDP-N-acetyl-3-O-(1-carboxyvinyl)-alpha-D-glucosamine + NADPH + H(+) [RHEA:12248]
Member: glutamate racemase (EC 5.1.1.3). Genes: murI (DDQ50_08570, A0A2V1HRV0)
  L-glutamate = D-glutamate [RHEA:12813]
Member: UDP-N-acetylmuramoyl-L-alanine--D-glutamate ligase (EC 6.3.2.9). Genes: murD (DDQ50_13420, A0A2V1HQQ7)
  UDP-N-acetyl-alpha-D-muramoyl-L-alanine + D-glutamate + ATP = UDP-N-acetyl-alpha-D-muramoyl-L-alanyl-D-glutamate + ADP + phosphate + H(+) [RHEA:16429]
Member: UDP-N-acetylglucosamine 1-carboxyvinyltransferase (EC 2.5.1.7). Genes: murA (DDQ50_06235, A0A2V1HTV0)
  phosphoenolpyruvate + UDP-N-acetyl-alpha-D-glucosamine = UDP-N-acetyl-3-O-(1-carboxyvinyl)-alpha-D-glucosamine + phosphate [RHEA:18681]
Member: UDP-N-acetylmuramate--L-alanine ligase (EC 6.3.2.8). Genes: murC (DDQ50_13405, A0A2V1HQ63)
  UDP-N-acetyl-alpha-D-muramate + L-alanine + ATP = UDP-N-acetyl-alpha-D-muramoyl-L-alanine + ADP + phosphate + H(+) [RHEA:23372]
Member: UDP-N-acetylmuramoyl-tripeptide--D-alanyl-D-alanine ligase (EC 6.3.2.10). Genes: murF (DDQ50_13430, A0A2V1HPX7)
  D-alanyl-D-alanine + UDP-N-acetyl-alpha-D-muramoyl-L-alanyl-gamma-D-glutamyl-meso-2,6-diaminopimelate + ATP = UDP-N-acetyl-alpha-D-muramoyl-L-alanyl-gamma-D-glutamyl-meso-2,6-diaminopimeloyl-D-alanyl-D-alanine + ADP + phosphate + H(+) [RHEA:28374]
Member: phospho-N-acetylmuramoyl-pentapeptide-transferase (EC 2.7.8.13). Genes: mraY (DDQ50_13425, A0A2V1HSN5)
  UDP-N-acetyl-alpha-D-muramoyl-L-alanyl-gamma-D-glutamyl-meso-2,6-diaminopimeloyl-D-alanyl-D-alanine + di-trans,octa-cis-undecaprenyl phosphate = di-trans,octa-cis-undecaprenyl diphospho-N-acetyl-alpha-D-muramoyl-L-alanyl-D-glutamyl-meso-2,6-diaminopimeloyl-D-alanyl-D-alanine + UMP [RHEA:28386]
Member: undecaprenyldiphospho-muramoylpentapeptide beta-N-acetylglucosaminyltransferase (EC 2.4.1.227). Genes: murG (DDQ50_13410, A0A2V1HUG3)
  di-trans,octa-cis-undecaprenyl diphospho-N-acetyl-alpha-D-muramoyl-L-alanyl-D-glutamyl-meso-2,6-diaminopimeloyl-D-alanyl-D-alanine + UDP-N-acetyl-alpha-D-glucosamine = di-trans,octa-cis-undecaprenyl diphospho-[N-acetyl-alpha-D-glucosaminyl-(1->4)]-N-acetyl-alpha-D-muramoyl-L-alanyl-D-glutamyl-meso-2,6-diaminopimeloyl-D-alanyl-D-alanine + UDP + H(+) [RHEA:31227]
Member: lipid II isoglutaminyl synthase (glutamine-hydrolyzing) (EC 6.3.5.13); glutaminase (EC 3.5.1.2). Genes: gatD (DDQ50_11025, A0A2V1HVA8)
  beta-D-GlcNAc-(1->4)-Mur2Ac(oyl-L-Ala-gamma-D-Glu-L-Lys-D-Ala-D-Ala)-di-trans,octa-cis-undecaprenyl diphosphate + L-glutamine + ATP + H2O = beta-D-GlcNAc-(1->4)-Mur2Ac(oyl-L-Ala-D-isoglutaminyl-L-Lys-D-Ala-D-Ala)-di-trans,octa-cis-undecaprenyl diphosphate + L-glutamate + ADP + phosphate + H(+) [RHEA:57928]
  L-glutamine + H2O = L-glutamate + NH4(+) [RHEA:15889]
Member: lipid II isoglutaminyl synthase (glutamine-hydrolyzing) (EC 6.3.5.13). Genes: murT (DDQ50_11020, A0A2V1HNU2)
  beta-D-GlcNAc-(1->4)-Mur2Ac(oyl-L-Ala-gamma-D-Glu-L-Lys-D-Ala-D-Ala)-di-trans,octa-cis-undecaprenyl diphosphate + L-glutamine + ATP + H2O = beta-D-GlcNAc-(1->4)-Mur2Ac(oyl-L-Ala-D-isoglutaminyl-L-Lys-D-Ala-D-Ala)-di-trans,octa-cis-undecaprenyl diphosphate + L-glutamate + ADP + phosphate + H(+) [RHEA:57928]
  beta-D-GlcNAc-(1->4)-Mur2Ac(oyl-L-Ala-gamma-D-Glu-L-Lys-D-Ala-D-Ala)-di-trans,octa-cis-undecaprenyl diphosphate + ATP = beta-D-GlcNAc-(1->4)-Mur2Ac(oyl-L-Ala-gamma-D-O-P-Glu-L-Lys-D-Ala-D-Ala)-di-trans,octa-cis-undecaprenyl diphosphate + ADP [RHEA:59488]
  beta-D-GlcNAc-(1->4)-Mur2Ac(oyl-L-Ala-gamma-D-O-P-Glu-L-Lys-D-Ala-D-Ala)-di-trans,octa-cis-undecaprenyl diphosphate + NH4(+) = beta-D-GlcNAc-(1->4)-Mur2Ac(oyl-L-Ala-D-isoglutaminyl-L-Lys-D-Ala-D-Ala)-di-trans,octa-cis-undecaprenyl diphosphate + phosphate + H(+) [RHEA:57932]
Other members. Genes: murE (DDQ50_13435, A0A2V1HWS9)
